A KEGG organism pathway
Organism: Microbulbifer bruguierae (Prokaryotes > Bacteria > other Gammaproteobacteria > Microbulbifer)
Derived from the reference map by orthology, which does not show that the pathway is active here.

## Reaction sequence 1
1. 5-Phospho-alpha-D-ribose 1-diphosphate + L-Glutamine => 5-Phosphoribosylamine. 5-Phosphoribosylamine + Diphosphate + L-Glutamate <=> L-Glutamine + 5-Phospho-alpha-D-ribose 1-diphosphate + H2O (R01072, EC 2.4.2.14). Catalysed by amidophosphoribosyltransferase: purF (PVT68_05930).
2. 5-Phosphoribosylamine => 5'-Phosphoribosylglycinamide. ATP + 5-Phosphoribosylamine + Glycine <=> ADP + Orthophosphate + 5'-Phosphoribosylglycinamide (R04144, EC 6.3.4.13). Catalysed by phosphoribosylamine---glycine ligase: purD (PVT68_09505).
3. 5'-Phosphoribosylglycinamide => 5'-Phosphoribosyl-N-formylglycinamide. 10-Formyltetrahydrofolate + 5'-Phosphoribosylglycinamide <=> Tetrahydrofolate + 5'-Phosphoribosyl-N-formylglycinamide (R04325, EC 2.1.2.2). Catalysed by phosphoribosylglycinamide formyltransferase 1: purN (PVT68_05210). Alternatively: Formate + ATP + 5'-Phosphoribosylglycinamide <=> ADP + Orthophosphate + 5'-Phosphoribosyl-N-formylglycinamide (R06974, EC 6.3.1.21). Catalysed by phosphoribosylglycinamide formyltransferase 2: purT (PVT68_02630).
4. 5'-Phosphoribosyl-N-formylglycinamide => 2-(Formamido)-N1-(5'-phosphoribosyl)acetamidine. ATP + 5'-Phosphoribosyl-N-formylglycinamide + L-Glutamine + H2O <=> ADP + Orthophosphate + 2-(Formamido)-N1-(5'-phosphoribosyl)acetamidine + L-Glutamate (R04463, EC 6.3.5.3). Catalysed by phosphoribosylformylglycinamidine synthase: purL (PVT68_05055).
5. 2-(Formamido)-N1-(5'-phosphoribosyl)acetamidine => Aminoimidazole ribotide. ATP + 2-(Formamido)-N1-(5'-phosphoribosyl)acetamidine <=> ADP + Orthophosphate + Aminoimidazole ribotide (R04208, EC 6.3.3.1). Catalysed by phosphoribosylformylglycinamidine cyclo-ligase: purM (PVT68_05205).
6. Aminoimidazole ribotide => 5-Carboxyamino-1-(5-phospho-D-ribosyl)imidazole. ATP + Aminoimidazole ribotide + HCO3- <=> ADP + Orthophosphate + 5-Carboxyamino-1-(5-phospho-D-ribosyl)imidazole (R07404, EC 6.3.4.18). Catalysed by 5-(carboxyamino)imidazole ribonucleotide synthase: PVT68_11170.
7. 5-Carboxyamino-1-(5-phospho-D-ribosyl)imidazole <=> 1-(5-Phospho-D-ribosyl)-5-amino-4-imidazolecarboxylate (R07405, EC 5.4.99.18). Catalysed by 5-(carboxyamino)imidazole ribonucleotide mutase: purE (PVT68_11175).
8. 1-(5-Phospho-D-ribosyl)-5-amino-4-imidazolecarboxylate <=> 1-(5'-Phosphoribosyl)-5-amino-4-(N-succinocarboxamide)-imidazole. ATP + 1-(5-Phospho-D-ribosyl)-5-amino-4-imidazolecarboxylate + L-Aspartate <=> ADP + Orthophosphate + 1-(5'-Phosphoribosyl)-5-amino-4-(N-succinocarboxamide)-imidazole (R04591, EC 6.3.2.6). Catalysed by phosphoribosylaminoimidazole-succinocarboxamide synthase: PVT68_07075.
9. 1-(5'-Phosphoribosyl)-5-amino-4-(N-succinocarboxamide)-imidazole <=> 1-(5'-Phosphoribosyl)-5-amino-4-imidazolecarboxamide. 1-(5'-Phosphoribosyl)-5-amino-4-(N-succinocarboxamide)-imidazole <=> Fumarate + 1-(5'-Phosphoribosyl)-5-amino-4-imidazolecarboxamide (R04559, EC 4.3.2.2). Catalysed by adenylosuccinate lyase: purB (PVT68_01890).
10. 1-(5'-Phosphoribosyl)-5-amino-4-imidazolecarboxamide => 1-(5'-Phosphoribosyl)-5-formamido-4-imidazolecarboxamide. 10-Formyltetrahydrofolate + 1-(5'-Phosphoribosyl)-5-amino-4-imidazolecarboxamide <=> Tetrahydrofolate + 1-(5'-Phosphoribosyl)-5-formamido-4-imidazolecarboxamide (R04560, EC 2.1.2.3). Catalysed by phosphoribosylaminoimidazolecarboxamide formyltransferase / IMP cyclohydrolase: purH (PVT68_09500).
11. 1-(5'-Phosphoribosyl)-5-formamido-4-imidazolecarboxamide <=> IMP. IMP + H2O <=> 1-(5'-Phosphoribosyl)-5-formamido-4-imidazolecarboxamide (R01127, EC 3.5.4.10). Catalysed by phosphoribosylaminoimidazolecarboxamide formyltransferase / IMP cyclohydrolase: purH.

## Reaction sequence 2 (genes listed for only part of it)
1. AMP => IMP. Reaction R00181. No gene is listed for this step.
2. IMP => Inosine. IMP + H2O <=> Inosine + Orthophosphate (R01126, EC 3.1.3.5, 3.1.3.-). Catalysed by 5'-nucleotidase: PVT68_01760; GMP/IMP 5'-nucleotidase: yrfG (PVT68_12450).
3. From the substrate of step 1: AMP => Adenosine. AMP + H2O <=> Adenosine + Orthophosphate (R00183, EC 3.1.3.5). Catalysed by 5'-nucleotidase: PVT68_01760.
4. Adenosine => Inosine. Adenosine + H2O <=> Inosine + Ammonia (R01560, EC 3.5.4.4). Catalysed by adenosine deaminase: PVT68_10385; purine-nucleoside/S-methyl-5'-thioadenosine phosphorylase / adenosine deaminase: pgeF (PVT68_07760).
5. Inosine <=> Hypoxanthine. Inosine + Orthophosphate <=> Hypoxanthine + alpha-D-Ribose 1-phosphate (R01863, EC 2.4.2.1). Catalysed by purine-nucleoside/S-methyl-5'-thioadenosine phosphorylase / adenosine deaminase: pgeF.
6. Hypoxanthine => Xanthine. Hypoxanthine + NAD+ + H2O <=> Xanthine + NADH + H+ (R01768, EC 1.17.1.4). Catalysed by xanthine dehydrogenase small subunit: xdhA (PVT68_10350); xanthine dehydrogenase large subunit: xdhB (PVT68_10345).
7. Xanthine => Urate. Xanthine + NAD+ + H2O <=> Urate + NADH + H+ (R02103, EC 1.17.1.4). Catalysed by xanthine dehydrogenase small subunit: xdhA; xanthine dehydrogenase large subunit: xdhB.

## Reaction sequence 3
1. IMP => Xanthosine 5'-phosphate. IMP + NAD+ + H2O <=> Xanthosine 5'-phosphate + NADH + H+ (R01130, EC 1.1.1.205). Catalysed by IMP dehydrogenase: guaB (PVT68_05695).
2. Xanthosine 5'-phosphate => GMP. ATP + Xanthosine 5'-phosphate + Ammonia <=> AMP + Diphosphate + GMP (R01230, EC 6.3.5.2). Catalysed by GMP synthase (glutamine-hydrolysing): guaA (PVT68_05690). Alternatively: ATP + Xanthosine 5'-phosphate + L-Glutamine + H2O <=> AMP + Diphosphate + GMP + L-Glutamate (R01231, EC 6.3.5.2). Catalysed by GMP synthase (glutamine-hydrolysing): guaA.
3. GMP <=> GDP. ATP + GMP <=> ADP + GDP (R00332, EC 2.7.4.8). Catalysed by guanylate kinase: gmk (PVT68_11865).
4. GDP <=> GTP. ATP + GDP <=> ADP + GTP (R00330, EC 2.7.4.6). Catalysed by nucleoside-diphosphate kinase: ndk (PVT68_06355).

## Reaction sequence 4
1. IMP => N6-(1,2-Dicarboxyethyl)-AMP. GTP + IMP + L-Aspartate <=> GDP + Orthophosphate + N6-(1,2-Dicarboxyethyl)-AMP (R01135, EC 6.3.4.4). Catalysed by adenylosuccinate synthase: PVT68_09825.
2. N6-(1,2-Dicarboxyethyl)-AMP => AMP. N6-(1,2-Dicarboxyethyl)-AMP <=> Fumarate + AMP (R01083, EC 4.3.2.2). Catalysed by adenylosuccinate lyase: purB.
3. AMP <=> ADP. ATP + AMP <=> 2 ADP (R00127, EC 2.7.4.3). Catalysed by adenylate kinase: adk (PVT68_00105).
4. ADP <=> ATP. ATP + NDP <=> ADP + Nucleoside triphosphate (R00331, EC 2.7.4.6). Catalysed by nucleoside-diphosphate kinase: ndk.

## Reaction sequence 5
1. ADP => dADP. dADP + Thioredoxin disulfide + H2O <=> Thioredoxin + ADP (R02017, EC 1.17.4.1). Catalysed by ribonucleoside-diphosphate reductase alpha chain: PVT68_04590, PVT68_06105; ribonucleoside-diphosphate reductase beta chain: PVT68_06110.
2. dADP <=> dATP. ATP + dADP <=> ADP + dATP (R01137, EC 2.7.4.6). Catalysed by nucleoside-diphosphate kinase: ndk.
3. New starting compound: GDP => dGDP. dGDP + Thioredoxin disulfide + H2O <=> GDP + Thioredoxin (R02019, EC 1.17.4.1). Catalysed by ribonucleoside-diphosphate reductase alpha chain: PVT68_04590, PVT68_06105; ribonucleoside-diphosphate reductase beta chain: PVT68_06110.
4. dGDP <=> dGTP. ATP + dGDP <=> ADP + dGTP (R01857, EC 2.7.4.6). Catalysed by nucleoside-diphosphate kinase: ndk.
5. New starting compound: CDP => dCDP. dCDP + Thioredoxin disulfide + H2O <=> Thioredoxin + CDP (R02024, EC 1.17.4.1). Catalysed by ribonucleoside-diphosphate reductase alpha chain: PVT68_04590, PVT68_06105; ribonucleoside-diphosphate reductase beta chain: PVT68_06110.
6. dCDP => dCTP. ATP + dCDP <=> ADP + dCTP (R02326, EC 2.7.4.6). Catalysed by nucleoside-diphosphate kinase: ndk.
7. New starting compound: UDP => dUDP. dUDP + Thioredoxin disulfide + H2O <=> Thioredoxin + UDP (R02018, EC 1.17.4.1). Catalysed by ribonucleoside-diphosphate reductase alpha chain: PVT68_04590, PVT68_06105; ribonucleoside-diphosphate reductase beta chain: PVT68_06110.
8. dUDP => dUTP. ATP + dUDP <=> ADP + dUTP (R02331, EC 2.7.4.6). Catalysed by nucleoside-diphosphate kinase: ndk.

## Reaction sequence 6
1. GMP => Guanosine. GMP + H2O <=> Guanosine + Orthophosphate (R01227, EC 3.1.3.5, 3.1.3.-). Catalysed by 5'-nucleotidase: PVT68_01760; GMP/IMP 5'-nucleotidase: yrfG.
2. Guanosine <=> Guanine. Guanosine + Orthophosphate <=> Guanine + alpha-D-Ribose 1-phosphate (R02147, EC 2.4.2.1). Catalysed by purine-nucleoside/S-methyl-5'-thioadenosine phosphorylase / adenosine deaminase: pgeF.
3. Guanine => Xanthine. Guanine + H2O <=> Xanthine + Ammonia (R01676, EC 3.5.4.3). Catalysed by guanine deaminase: guaD (PVT68_10310).
4. Xanthine => Urate. Reaction R02103 (xdhA, xdhB), as in step 7 of reaction sequence 2.

## Reaction sequence 7 (genes listed for only part of it)
1. Xanthine => Urate. Reaction R02103 (xdhA, xdhB), as in step 7 of reaction sequence 2.
2. Urate => 5-Hydroxyisourate. Reaction R02106 or R09514. No gene is listed for this step.
3. 5-Hydroxyisourate => 5-Hydroxy-2-oxo-4-ureido-2,5-dihydro-1H-imidazole-5-carboxylate. 5-Hydroxyisourate + H2O <=> 5-Hydroxy-2-oxo-4-ureido-2,5-dihydro-1H-imidazole-5-carboxylate (R06601, EC 3.5.2.17). Catalysed by 5-hydroxyisourate hydrolase: uraH (PVT68_10320).
4. 5-Hydroxy-2-oxo-4-ureido-2,5-dihydro-1H-imidazole-5-carboxylate => (S)-Allantoin. 5-Hydroxy-2-oxo-4-ureido-2,5-dihydro-1H-imidazole-5-carboxylate <=> (S)-Allantoin + CO2 (R06604, EC 4.1.1.97). Catalysed by 2-oxo-4-hydroxy-4-carboxy-5-ureidoimidazoline decarboxylase: uraD (PVT68_10325).
5. (S)-Allantoin <=> Allantoate. (S)-Allantoin + H2O <=> Allantoate (R02425, EC 3.5.2.5). Catalysed by allantoinase: allB (PVT68_10335).
6. Allantoate <=> Urea. Allantoate + H2O <=> (S)-Ureidoglycolate + Urea (R02422, EC 3.5.3.4). Catalysed by allantoicase: alc (PVT68_10330).

## Further reactions
D-Ribose 5-phosphate => 5-Phospho-alpha-D-ribose 1-diphosphate. ATP + D-Ribose 5-phosphate <=> AMP + 5-Phospho-alpha-D-ribose 1-diphosphate (R01049, EC 2.7.6.1). Catalysed by ribose-phosphate pyrophosphokinase: PVT68_16975.
AMP => Adenine. AMP + H2O <=> Adenine + D-Ribose 5-phosphate (R00182, EC 3.2.2.4). Catalysed by pyrimidine/purine-5'-nucleotide nucleosidase: ppnN (PVT68_04175).
dAMP <=> dADP. ATP + dAMP <=> ADP + dADP (R01547, EC 2.7.4.3). Catalysed by adenylate kinase: adk.
dAMP <=> Deoxyadenosine. dAMP + H2O <=> Deoxyadenosine + Orthophosphate (R02088, EC 3.1.3.5). Catalysed by 5'-nucleotidase: PVT68_01760.
Deoxyadenosine => Deoxyinosine. Deoxyadenosine + H2O <=> Deoxyinosine + Ammonia (R02556, EC 3.5.4.4). Catalysed by adenosine deaminase: PVT68_10385.
Adenosine <=> Adenine. Adenosine + Orthophosphate <=> Adenine + alpha-D-Ribose 1-phosphate (R01561, EC 2.4.2.1). Catalysed by purine-nucleoside/S-methyl-5'-thioadenosine phosphorylase / adenosine deaminase: pgeF.
Xanthosine 5'-phosphate => Xanthosine. Xanthosine 5'-phosphate + H2O <=> Xanthosine + Orthophosphate (R02719, EC 3.1.3.5). Catalysed by 5'-nucleotidase: PVT68_01760.
(S)-Ureidoglycolate <=> Urea + Glyoxylate. (S)-Ureidoglycolate <=> Glyoxylate + Urea (R00776, EC 4.3.2.3). Catalysed by ureidoglycolate lyase: PVT68_10315.
Urea => HCO3- + Ammonia. Urea + 2 H2O <=> HCO3- + 2 Ammonia (R13420, EC 3.5.1.5). Catalysed by urease subunit alpha: ureC (PVT68_14840); urease subunit beta: PVT68_14835; urease subunit gamma: PVT68_14830.
P1,P4-Bis(5'-adenosyl)tetraphosphate => ADP. P1,P4-Bis(5'-adenosyl)tetraphosphate + H2O <=> 2 ADP (R00125, EC 3.6.1.41). Catalysed by bis(5'-nucleosyl)-tetraphosphatase (symmetrical): PVT68_13790.
ATP => AMP. ATP + H2O <=> AMP + Diphosphate (R00087, EC 3.6.1.9). Catalysed by nucleoside triphosphate diphosphatase: mazG (PVT68_00100).
ATP => 3',5'-Cyclic AMP. ATP <=> 3',5'-Cyclic AMP + Diphosphate (R00089, EC 4.6.1.1). Catalysed by adenylate cyclase: PVT68_03960, PVT68_05605.
3',5'-Cyclic AMP => AMP. 3',5'-Cyclic AMP + H2O <=> AMP (R00191, EC 3.1.4.53). Catalysed by 3',5'-cyclic-AMP phosphodiesterase: PVT68_14670.
dGTP => dGMP. dGTP + H2O <=> dGMP + Diphosphate (R01855, EC 3.6.1.-). Catalysed by XTP/dITP diphosphohydrolase: rdgB (PVT68_10100).
dGMP <=> Deoxyguanosine. dGMP + H2O <=> Deoxyguanosine + Orthophosphate (R01968, EC 3.1.3.5). Catalysed by 5'-nucleotidase: PVT68_01760.
dGMP <=> dGDP. ATP + dGMP <=> ADP + dGDP (R02090, EC 2.7.4.8). Catalysed by guanylate kinase: gmk.
N6-Succino-2-amino-2'-deoxyadenylate => dZMP. N6-Succino-2-amino-2'-deoxyadenylate <=> dZMP + Fumarate (R12851, EC 4.3.2.2). Catalysed by adenylosuccinate lyase: purB.
dZMP => dZDP. dZMP + ATP <=> dZDP + ADP (R12852, EC 2.7.4.8). Catalysed by guanylate kinase: gmk.
dZDP => dZTP. dZDP + ATP <=> dZTP + ADP (R12853, EC 2.7.4.6). Catalysed by nucleoside-diphosphate kinase: ndk.
GTP => GMP. GTP + H2O <=> GMP + Diphosphate (R00426, EC 3.6.1.9). Catalysed by nucleoside triphosphate diphosphatase: mazG.
GTP => Guanosine 3'-diphosphate 5'-triphosphate. ATP + GTP <=> AMP + Guanosine 3'-diphosphate 5'-triphosphate (R00429, EC 2.7.6.5). Catalysed by GTP pyrophosphokinase: relA (PVT68_00095); GTP diphosphokinase / guanosine-3',5'-bis(diphosphate) 3'-diphosphatase: PVT68_11855.
Guanosine 3'-diphosphate 5'-triphosphate <=> Guanosine 3',5'-bis(diphosphate). Guanosine 3'-diphosphate 5'-triphosphate + H2O <=> Guanosine 3',5'-bis(diphosphate) + Orthophosphate (R03409, EC 3.6.1.11, 3.6.1.40). Catalysed by exopolyphosphatase / guanosine-5'-triphosphate,3'-diphosphate pyrophosphatase: PVT68_08445.
Guanosine 3',5'-bis(diphosphate) <=> GDP. Guanosine 3',5'-bis(diphosphate) + H2O <=> GDP + Diphosphate (R00336, EC 3.1.7.2). Catalysed by GTP diphosphokinase / guanosine-3',5'-bis(diphosphate) 3'-diphosphatase: PVT68_11855.
GTP => 3',5'-Cyclic GMP. GTP <=> 3',5'-Cyclic GMP + Diphosphate (R00434, EC 4.6.1.1). Catalysed by adenylate cyclase: PVT68_03960, PVT68_05605.
IDP <=> ITP. ATP + IDP <=> ADP + ITP (R00722, EC 2.7.4.6). Catalysed by nucleoside-diphosphate kinase: ndk.
ITP => IMP. ITP + H2O <=> IMP + Diphosphate (R00720, EC 3.6.1.66). Catalysed by XTP/dITP diphosphohydrolase: rdgB; nucleoside triphosphate diphosphatase: mazG.
ADP-ribose => D-Ribose 5-phosphate. ADP-ribose + H2O <=> AMP + D-Ribose 5-phosphate (R01054, EC 3.6.1.13, 3.6.1.-). Catalysed by ADP-ribose diphosphatase: PVT68_14660.
alpha-D-Ribose 1-phosphate <=> D-Ribose 5-phosphate (R01057, EC 5.4.2.2). Catalysed by phosphomannomutase / phosphoglucomutase: PVT68_11940.
XTP => Xanthosine 5'-phosphate. XTP + H2O <=> Xanthosine 5'-phosphate + Diphosphate (R02720, EC 3.6.1.66). Catalysed by XTP/dITP diphosphohydrolase: rdgB.
dIDP <=> dITP. ATP + dIDP <=> ADP + dITP (R03530, EC 2.7.4.6). Catalysed by nucleoside-diphosphate kinase: ndk.
dITP => 2'-Deoxyinosine 5'-phosphate. dITP + H2O <=> 2'-Deoxyinosine 5'-phosphate + Diphosphate (R03531, EC 3.6.1.66). Catalysed by XTP/dITP diphosphohydrolase: rdgB.
Sulfate => Adenylyl sulfate. ATP + Sulfate <=> Diphosphate + Adenylyl sulfate (R00529, EC 2.7.7.4). Catalysed by sulfate adenylyltransferase: sat (PVT68_06625).
Adenylyl sulfate => 3'-Phosphoadenylyl sulfate. ATP + Adenylyl sulfate <=> ADP + 3'-Phosphoadenylyl sulfate (R00509, EC 2.7.1.25). Catalysed by adenylylsulfate kinase: cysC (PVT68_03160).

Name of this pathway: Purine metabolism - Microbulbifer bruguierae
KEGG pathway mbrg00230
Class: Metabolism > Nucleotide metabolism

## Modules complete in this genome
De novo purine biosynthesis, PRPP + glutamine => IMP (M00048)
Adenine ribonucleotide biosynthesis, IMP => ADP,ATP (M00049)
Guanine ribonucleotide biosynthesis, IMP => GDP,GTP (M00050)
Deoxyribonucleotide biosynthesis, ADP/GDP/CDP/UDP => dATP/dGTP/dCTP/dUTP (M00053)
PRPP biosynthesis, ribose-5P => PRPP (M00005)
Guanine ribonucleotide degradation, GMP => Urate (M00959)
Adenine ribonucleotide degradation, AMP => Urate (M00958)
